Folate Metabolism in Aquimarina latercula DSM 2041
Subsystem of EMBL GEMs Aquimarina latercula DSM 2041, a genome-scale metabolic model of Aquimarina latercula DSM 2041. It holds 13 reactions and 11 genes.
The model file names no subsystems; reactions are grouped by the subsystem or pathway that their identifiers have in BiGG, VMH, KEGG or MetaCyc, so a group may be only a fragment of its pathway.

1. Glycolaldehyde dehydrogenase (GCALDD), EC 1.2.1.21
   Glycolaldehyde + H2O + NAD+ => Glycolate + 2 H+ + NADH  (cytosol)
   Genes: WP_027393714.1 or WP_027395206.1 or WP_027395869.1

2. 2-amino-4-hydroxy-6-hydroxymethyldihydropteridine diphosphokinase (HPPK)
   ATP + 2 Amino 4 hydroxy 6 hydroxymethyl 7 8 dihydropteridine => AMP + H+ + 2 Amino 4 hydroxy 6 hydroxymethyl 7 8 dihydropteridine diphosphate  (cytosol)
   Genes: WP_027394509.1

3. Dihydropteroate synthase (FOLD3), EC 2.5.1.15
   4-Aminobenzoate + 2 Amino 4 hydroxy 6 hydroxymethyl 7 8 dihydropteridine diphosphate => Dihydropteroate + Diphosphate  (cytosol)
   Genes: WP_027392502.1

4. Methylenetetrahydrofolate dehydrogenase (NADP) (MTHFD), EC 1.5.1.5
   5,10-Methylenetetrahydrofolate + NADP+ <=> 5,10-Methenyltetrahydrofolate + NADPH  (cytosol)
   Genes: WP_027392511.1

5. Methenyltetrahydrofolate cyclohydrolase (MTHFC), EC 3.5.4.9
   H2O + 5,10-Methenyltetrahydrofolate <=> 10-Formyltetrahydrofolate + H+  (cytosol)
   Genes: WP_027392511.1

6. Formyltetrahydrofolate deformylase (FTHFD), EC 3.5.1.10
   10-Formyltetrahydrofolate + H2O => Formate + H+ + 5,6,7,8-Tetrahydrofolate  (cytosol)
   Genes: WP_027395430.1

7. Formate-tetrahydrofolate ligase (FTHFLi), EC 6.3.4.3
   ATP + Formate + 5,6,7,8-Tetrahydrofolate => 10-Formyltetrahydrofolate + ADP + Phosphate  (cytosol)
   Genes: WP_027392511.1

8. Tetrahydrofolate aminomethyltransferase (THFAT), EC 2.1.2.10
   H2O + 5,10-Methenyltetrahydrofolate => 5-Formyltetrahydrofolate + H+  (cytosol)
   Genes: WP_027393626.1

9. Aminomethyltransferase (FOMETRi), EC 2.1.2.10
   5-Formyltetrahydrofolate + H+ => H2O + 5,10-Methenyltetrahydrofolate  (cytosol)
   Genes: WP_027394726.1

10. 5 formethyltetrahydrofolate cyclo ligase (FTHFCL), EC 6.3.3.2
   5-Formyltetrahydrofolate + ATP => ADP + 5,10-Methenyltetrahydrofolate + Phosphate  (cytosol)
   Genes: WP_027394726.1

11. 5 10 methylenetetrahydrofolatereductase  NADPH (MTHFR3), EC 1.5.1.20
   2 H+ + 5,10-Methylenetetrahydrofolate + NADPH => 5-Methyltetrahydrofolate + NADP+  (cytosol)
   Genes: WP_027393081.1

12. Dihydrofolate reductase (DHFOR2)
   7,8-Dihydrofolate + NADP+ <=> NADPH + Folate  (cytosol)
   Genes: WP_051336103.1

13. Folate reductase (FOLR2), EC 1.5.1.3
   NADPH + Folate => 7,8-Dihydrofolate + NADP+  (cytosol)
   Genes: WP_051336103.1